tryptophan degradation V (side chain pathway)

Organism: Oryza sativa japonica Nipponbare
Source: RiceCyc 3.0 (computationally predicted pathway/genome database)

Reaction steps:
1. L-tryptophan + 0.5 O2 => indole acetaldehyde + ammonia + CO2 (EC 1.13.99.3; RXN-5402)
   no enzyme is linked to this step in the database
2. indole acetaldehyde + 0.5 O2 => indole-3-glycol aldehyde (EC 1.13.99.3; RXN-5422)
   no enzyme is linked to this step in the database
3. indole-3-glycol aldehyde + NADH + H+ => indole-3-glycol + NAD+ (EC 1.1.99.8; RXN-5424)
   no enzyme is linked to this step in the database
4. indole acetaldehyde + NAD(P)H => indole-3-ethanol + NAD(P)+ (EC 1.1.99.8; RXN-5603)
   no enzyme is linked to this step in the database
   follows step 1
5. indole-3-ethanol + 0.5 O2 => indole-3-glycol (EC 1.13.99.3; RXN-5423)
   no enzyme is linked to this step in the database
6. indole-3-glycol => indole-3-ketol (EC 1.13.99.3; RXN-5443)
   no enzyme is linked to this step in the database
   follows step 3
7. indole-3-glycol aldehyde => indole-3-glyoxal (RXN-5403)
   no enzyme is linked to this step in the database
   follows step 2
8. indole-3-glyoxal + NADH + H+ => indole-3-ketol + NAD+ (EC 1.1.99.8; RXN-5444)
   no enzyme is linked to this step in the database
9. indole-3-glyoxal + H2O + an oxidized acceptor => indole-3-glyoxylate + a reduced acceptor (EC 1.2.1.5; RXN-5445)
   enzyme: aldehyde dehydrogenase, encoded by LOC_Os04g45720.1 (LOC_OS04G45720.1), LOC_Os02g43194.1 (LOC_OS02G43194.1), LOC_Os02g43280.1 (LOC_OS02G43280.1), LOC_Os12g07810.1 (LOC_OS12G07810.1), LOC_Os11g08300.1 (LOC_OS11G08300.1)
   follows step 7
10. indole-3-glycol aldehyde + H2O + an oxidized acceptor => indole-3-glycolate + a reduced acceptor (EC 1.2.1.5; RXN-5442)
   enzyme: aldehyde dehydrogenase, encoded by LOC_Os04g45720.1 (LOC_OS04G45720.1), LOC_Os02g43194.1 (LOC_OS02G43194.1), LOC_Os02g43280.1 (LOC_OS02G43280.1), LOC_Os12g07810.1 (LOC_OS12G07810.1), LOC_Os11g08300.1 (LOC_OS11G08300.1)
   follows step 2
11. indole acetaldehyde + NAD(P)+ + H2O => indole-3-acetate + NAD(P)H + H+ (EC 1.2.1.5; RXN-5581)
   enzyme: aldehyde dehydrogenase, encoded by LOC_Os04g45720.1 (LOC_OS04G45720.1), LOC_Os02g43194.1 (LOC_OS02G43194.1), LOC_Os02g43280.1 (LOC_OS02G43280.1), LOC_Os12g07810.1 (LOC_OS12G07810.1), LOC_Os11g08300.1 (LOC_OS11G08300.1)
   follows step 1
12. indole-3-acetate + 0.5 O2 => indole-3-glycolate (EC 1.13.99.3; RXN-5421)
   no enzyme is linked to this step in the database
13. indole-3-glycolate => indole-3-glyoxylate (EC 1.13.99.3; RXN-5441)
   no enzyme is linked to this step in the database
   follows step 10
14. O2 + L-tryptophan => ammonia + CO2 + indole-3-glycol aldehyde (EC 1.13.99.3; TRYPTOPHAN-2'-DIOXYGENASE-RXN)
   no enzyme is linked to this step in the database

Genes (5): LOC_Os04g45720.1, LOC_Os02g43194.1, LOC_Os02g43280.1, LOC_Os12g07810.1, LOC_Os11g08300.1

Identifier: PWY-3162
Pathway class: Tryptophan Degradation
Expected taxonomic range: Proteobacteria
Evidence: computational
